Metabolic network metatlas_HumanGEM of Homo sapiens (Human): one group of reactions.

- (MAR06938): acetyl-CoA + spermidine <=> CoA + H+ + N1-acetylspermidine [cytoplasm]. Genes: SAT1 or SAT2
- (MAR02798): 5-tetradecenoyl-CoA + L-carnitine <=> CoA + tetradecenoylcarnitine(9) [endoplasmic reticulum]. Genes: CRAT
- (MAR03895): ATP + glutamate => ADP + glutamyl-5-phosphate [mitochondrion]. Genes: ALDH18A1
- (MAR09569): 4-nitrophenyl-phosphate + H2O => Pi + PNP [extracellular region]. Genes: ACP3 or ALPL or ACP5 or ACP6 or ACP1 or ACP2 or ACP4 or ALPP or ALPI or ALPG or PXYLP1 or ALDH1A3 or ALDH3B1
- (MAR02770): (11Z,14Z)-eicosadienoyl-CoA + L-carnitine <=> CoA + eicosadienoylcarnitine [mitochondrion]. Genes: CPT2 or CRAT
- (MAR01573): acetoacetyl-CoA + acetyl-CoA + H2O => CoA + H+ + HMG-CoA [mitochondrion]. Genes: HMGCS2
- (MAR02317): 3-oxo-13cis-docosenoyl-CoA + H+ + NADPH => 3(S)-hydroxy-13-cis-docosenoyl-CoA + NADP+ [cytoplasm]. Genes: HSD17B12
- (MAR00820): CMP-N-acetylneuraminate + GA1 => CMP + GM1 + H+ [cytoplasm]. Genes: ST3GAL5
- (MAR04052): ATP + ribose-5-phosphate => AMP + H+ + PRPP [cytoplasm]. Genes: PRPS1L1 or PRPS1 or PRPS2
- (MAR06889): 5,6-dihydroxyindole-2-carboxylate + O2 => 5,6-indolequinone-2-carboxylate + H2O2 [cytoplasm]. Genes: TYR or TYRP1
- (MAR01326): NADP+ + prostaglandin F2alpha => H+ + NADPH + prostaglandin H2 [cytoplasm]. Genes: AKR1C3
- (MAR06808): dopamine + H2O2 => dopamine-O-quinone + 2 H2O [cytoplasm]. Genes: PRDX6 or EPX or LPO or PXDNL or PXDN
- (MAR07493): chondroitin sulfate E (GalNAc4,6diS-GlcA), precursor 2 + UDP-glucuronate => chondroitin sulfate E (GalNAc4,6diS-GlcA), precursor 3 + H+ + UDP [Golgi apparatus]. Genes: CHSY3 or CHSY1 or CHPF or CHPF2
- (MAR01158): 5-oxo-12(R)-hydroxy-eicosa-(8E,10E,14Z)-trienoyl-CoA + AMP + PPi <=> 6,7-dihydro-5-oxo-LTB4 + ATP + CoA [mitochondrion]. Genes: SLC27A2 or ACSL1 or ACSBG1 or ACSBG2 or ACSL3 or ACSL4 or ACSL5 or ACSL6 or MEIKIN
- (MAR03389): AMP + PPi + 3(S)-Phytanoyl Coenzyme A <=> ATP + CoA + phytanic acid [peroxisome]. Genes: SLC27A2
- (MAR00523): (6Z,9Z,12Z,15Z)-octadecatetraenoyl-CoA + sn-glycerol-3-phosphate => 1-acylglycerol-3P-6,9,12,15-octa + CoA [cytoplasm]. Genes: GPAT2 or GPAT3 or GPAM or GPAT4
- (MAR01088): acetyl-CoA + leukotriene E4 <=> CoA + H+ + N-acetyl-LTE4 [cytoplasm]. Genes: PNPLA3 or PLA2G15 or PLAAT2 or LCLAT1 or MBOAT2 or LPCAT1 or LPCAT2 or MBOAT1 or ESCO1 or ESCO2 or NAA60 or LPGAT1 or LPCAT4 or LPCAT3 or MBOAT7 or DGAT2L6 or GLYATL3 or HHAT or LIPT1 or MBOAT4 or NAA10 or NAA20 or NAA40 or NAA50 or NAA80 or NAT10 or NAT14 or NAT16 or NAT8 or NAT9 or PORCN or SATL1 or SH3GLB1 or YKT6 or ZDHHC11 or ZDHHC12 or ZDHHC13 or ZDHHC14 or ZDHHC15 or ZDHHC16 or ZDHHC17 or ZDHHC18 or ZDHHC19 or ZDHHC20 or ZDHHC21 or ZDHHC22 or ZDHHC23 or ZDHHC24 or ZDHHC1 or ZDHHC2 or ZDHHC3 or ZDHHC4 or ZDHHC5 or ZDHHC6 or ZDHHC7 or ZDHHC8 or ZDHHC9 or ZDHHC11B
- (MAR07980): etiocholanolone + UDP-glucuronate => etiocholan-3alpha-ol-17-one 3-glucuronide + UDP [endoplasmic reticulum]. Genes: UGT1A10 or UGT1A1 or UGT1A8
- (MAR03577): cholesterol-ester-5,8,11,14,17-eico + H2O => cholesterol + EPA + H+ [lysosome]. Genes: CEL or LIPA
- (MAR03048): 3-hydroxy-L-kynurenine + AKG <=> glutamate + H2O + xanthurenate [mitochondrion]. Genes: AADAT
- (MAR04518): guanine + H2O => NH3 + xanthine [cytoplasm]. Genes: GDA
- (MAR08008): calcidiol + H+ + NADPH + O2 => calcitriol + H2O + NADP+ [mitochondrion]. Genes: CYP27B1 and CUBN and LRP2 and GC
- (MAR03624): H2O + Trans,Cis-2,9-Octadecadienoyl Coenzyme A <=> 3(S)-Hydroxy-Cis-9-Octadecenoyl Coenzyme A [endoplasmic reticulum]. Genes: ELOVL1
- (MAR06452): (6Z,9Z)-octadecadienoyl-CoA + CoA + FAD + H2O + NAD+ => acetyl-CoA + FADH2 + H+ + NADH + Trans7,10-Hexadecadienoyl Coenzyme A [mitochondrion]. Genes: ACADVL and HADHA and HADHB
- (MAR05183): ATP + CoA + pristanic acid => AMP + PPi + Pristanoyl Coenzyme A [peroxisome]. Genes: SLC27A2
- (MAR03700): cholesterol-ester-ol + H2O => cholesterol + H+ + oleate [endoplasmic reticulum]. Genes: CEL or LIPA
- (MAR01692): 3alpha,7alpha-dihydroxy-5beta-cholestan-26-al + H2O + NAD+ <=> 3alpha,7alpha-dihydroxy-5beta-cholestanate + 2 H+ + NADH [cytoplasm]. Genes: ALDH1B1 or ALDH3A2 or ALDH7A1 or ALDH9A1 or ALDH2
- (MAR03361): H2O + trans,cis-octadeca-2,11-dienoyl-CoA => (S)-3-hydroxy-11-cis-octadecenoyl-CoA [peroxisome]. Genes: HADHA and EHHADH and ECI1 and ECI2
- (MAR07293): (alpha-D-mannosyl)8-beta-D-mannosyl-diacetylchitobiosyl-L-asparagine (protein) + H2O => (alpha-D-mannosyl)7-beta-D-mannosyl-diacetylchitobiosyl-L-asparagine, isoform B (protein) + mannose [endoplasmic reticulum]. Genes: MAN1A1 or MAN1A2 or MAN1B1 or MAN1C1
- (MAR08831): ATP + PI pool => 1-phosphatidyl-1D-myo-inositol-5-phosphate + ADP + H+ [nucleus]. Genes: PIP5K1A or PIP5K1B or PIP5K1C or PIP5KL1
- (MAR02671): (7Z)-octadecenoyl-CoA + L-carnitine <=> CoA + octadecenoylcarnitine(11) [mitochondrion]. Genes: CPT2 or CRAT
- (MAR04354): ribose-1-phosphate <=> ribose-5-phosphate [cytoplasm]. Genes: PGM1 or PGM2
- (MAR03295): (5Z)-dodecenoyl-CoA + FAD <=> FADH2 + Trans,Cis-Dodeca-2,5-Dienoyl Coenzyme A [peroxisome]. Genes: ACOX1 or ACOX3
- (MAR03005): 15(R)-HETE + O2 => (5S,6S)-epoxy-(15R)-hydroxy-ETE + H2O [nucleus]. Genes: ALOX5
- (MAR01798): 26-hydroxycholesterol + H+ + NADPH + O2 => cholest-5-ene-3beta,7alpha,27-triol + H2O + NADP+ [mitochondrion]. Genes: CYP2E1 or CYP27A1
- (MAR04974): 2-trans-4-cis-decadienoyl-CoA + H+ + NADPH => NADP+ + trans-3-decenoyl-CoA [peroxisome]. Genes: DECR2
- (MAR08012): lumisterol 3 <=> previtamin D3 [cytoplasm]
- (MAR02205): eicosanoyl-CoA + H+ + malonyl-CoA => 3-oxodocosanoyl-CoA + CO2 + CoA [cytoplasm]. Genes: ELOVL2 or ELOVL5 or ELOVL6 or ELOVL1 or ELOVL3 or ELOVL4 or ELOVL7
- (MAR01063): 8(S)-HPETE + 2 GSH => 8(S)-HETE + GSSG + H2O [cytoplasm]. Genes: ALOX12
- (MAR07573): 2 H2O + hyaluronan biosynthesis, precursor 1 => glucuronate + N-acetylglucosamine [lysosome]. Genes: GUSB
- (MAR07159): 3alpha,12alpha-dihydroxy-5beta-cholanate + H+ + Pectin => Pectin-Deoxycholic Acid Complex [extracellular region]
- (MAR03961): delta-12-prostaglandin J2 + GSH <=> S-(9-deoxy-delta9,12-PGD2)-glutathione [endoplasmic reticulum]. Genes: MGST1 or MGST2 or MGST3
- (MAR00174): AMP + octanoyl-CoA + PPi <=> ATP + CoA + octanoic acid [cytoplasm]. Genes: ACSM1 or ACSM2A or ACSM2B or ACSM3 or ACSM4 or ACSM5
- (MAR00327): AMP + PPi + tricosanoyl-CoA <=> ATP + CoA + tricosanoic acid [cytoplasm]. Genes: SLC27A2 or ACSL1 or ACSBG1 or ACSBG2 or ACSL3 or ACSL4 or ACSL5 or ACSL6 or MEIKIN
- (MAR02411): 3-oxo-all-cis-6,9,12,15,18-tetracosapentaenoyl-CoA + CoA => (4Z,7Z,10Z,13Z,16Z)-docosapentaenoyl-CoA + acetyl-CoA [peroxisome]. Genes: MYO5B and ACAA1
- (MAR02005): allopregnanolone + H+ + NADH + O2 => 21-hydroxyallopregnanolone + H2O + NAD+ [cytoplasm]. Genes: CYP21A2
- (MAR03535): 3(S)-hydroxy-tetracosa-12,15,18,21-all-cis-tetraenoyl-CoA <=> H2O + trans,cis,cis,cis,cis-2,12,15,18,21-tetracosapentaenoyl-CoA [endoplasmic reticulum]. Genes: ELOVL1
- (MAR04516): dCDP + H2O => dCMP + H+ + Pi [cytoplasm]. Genes: DCTPP1
- (MAR12538): H+ + H2O + SAH + cerivastatin-M22 => SAM + cerivastatin-M1 [cytoplasm]
- (MAR03224): 3(S)-hydroxy-11-cis-eicosenoyl-CoA + NAD+ => 3-oxo-11-cis-eicosenoyl-CoA + H+ + NADH [mitochondrion]. Genes: HADHA and HSD17B10 and HADH
- (MAR07502): chondroitin sulfate A (GalNAc4S-GlcA), free chain + H2O => chondroitin sulfate A (GalNAc4S-GlcA), degradation product 1 + H+ + sulfate [lysosome]. Genes: ARSB
- (MAR08456): dCDP + UDP <=> dCMP + UTP [cytoplasm]. Genes: CMPK1
- (MAR02061): 2-hydroxyestrone + H+ + H2O2 <=> estrone-2,3-semiquinone + 2 H2O [cytoplasm]. Genes: PRDX6 or EPX or LPO or MPO or TPO
- (MAR01120): 12-keto-LTB4 + GSH <=> 12-oxo-c-LTB3 [mitochondrion]. Genes: GSTA1 or GSTA3 or GSTT2 or GSTA2 or GSTA4 or GSTA5 or GSTK1 or GSTM1 or GSTM2 or GSTM3 or GSTM4 or GSTM5 or GSTO1 or GSTO2 or GSTP1 or GSTT2B or HPGDS or GSTZ1 or MGST1 or MGST2 or MGST3 or PTGES
- (MAR03430): (4Z,7Z,10Z,13Z,16Z,19Z)-docosahexaenoyl-CoA + 10 CoA + 4 FAD + 10 H2O + 10 NAD+ => 11 acetyl-CoA + 4 FADH2 + 10 H+ + 10 NADH [mitochondrion]. Genes: ACADM or HSD17B10 or HADH or ACAD9 or ACADVL or ACADL or HADHA or HADHB or ECHS1 or ACAA1 or ACAA2
- (MAR00449): FAD + sn-glycerol-3-phosphate => DHAP + FADH2 [mitochondrion]. Genes: GPD2
- (MAR02192): 3-methoxy-4-hydroxyphenylacetaldehyde + H2O + NAD+ <=> 2 H+ + homovanillate + NADH [mitochondrion]. Genes: ALDH1A3 or ALDH3A1 or ALDH3B1 or ALDH3B2
- (MAR09931): 0.50563 alanine + 0.35926 arginine + 0.27942 asparagine + 0.35261 aspartate + 20.7045 ATP + 0.020401 cholesterol + 0.011658 CL pool + 0.039036 CTP + 0.046571 cysteine + 0.27519 glucose-6-phosphate + 0.38587 glutamate + 0.326 glutamine + 0.53889 glycine + 0.036117 GTP + 20.6508 H2O + 0.12641 histidine + 0.28608 isoleucine + 0.54554 leucine + 0.59211 lysine + 0.15302 methionine + 0.15446 PC-LD pool + 0.055374 PE-LD pool + 0.002914 PG-CL pool + 0.25947 phenylalanine + 0.023315 PI pool + 0.41248 proline + 0.005829 PS-LD pool + 0.39253 serine + 0.017486 SM pool + 0.31269 threonine + 0.013306 tryptophan + 0.15967 tyrosine + 0.053446 UTP + 0.35261 valine => biomass + 20.6508 ADP + 20.6508 H+ + 20.6508 Pi + biomass [cytoplasm]
- (MAR08800): 1D-myo-inositol-1,3,4,6-tetrakisphosphate + ATP => 1D-myo-inositol-1,3,4,5,6-pentakisphosphate + ADP + H+ [nucleus]. Genes: IPMK
- (MAR05263): antitrypsin + 417 ATP + 834 H2O => 417 ADP + 26 alanine + 7 arginine + 19 asparagine + 24 aspartate + 3 cysteine + 32 glutamate + 18 glutamine + 24 glycine + 432 H+ + 13 histidine + 20 isoleucine + 51 leucine + 34 lysine + 10 methionine + 27 phenylalanine + 417 Pi + 19 proline + 25 serine + 30 threonine + 3 tryptophan + 6 tyrosine + 27 valine [lysosome]. Genes: CTSA or CTSB or CTSC or CTSD or CTSE or CTSF or CTSG or CTSH or CTSK or CTSL or CTSV or CTSO or CTSW or CTSZ or LGMN or NAPSA or TPP1 or CTSS
- (MAR05365): (6Z,9Z,12Z,15Z)-octadecatetraenoyl-CoA + CoA + FAD + H2O + NAD+ => acetyl-CoA + FADH2 + H+ + NADH + 4,7,10,13-Hexadecatetraenoyl Coenzyme A [mitochondrion]. Genes: ACADVL and HADHA and HADHB
- (MAR02048): 4-hydroxy-17beta-estradiol + SAM <=> 4-methoxy-17beta-estradiol + H+ + SAH [cytoplasm]. Genes: COMT or TOMT or LRRC51
- (MAR09817): 104 ATP + 208 H2O + thioredoxin => 104 ADP + 8 alanine + 3 asparagine + 7 aspartate + 5 cysteine + 10 glutamate + 5 glutamine + 5 glycine + 109 H+ + histidine + 4 isoleucine + 6 leucine + 12 lysine + 3 methionine + 9 phenylalanine + 104 Pi + 3 proline + 7 serine + 4 threonine + tryptophan + tyrosine + 11 valine [cytoplasm]
- (MAR07709): (R)-3-hydroxybutanoyl-CoA <=> crotonyl-CoA + H2O [mitochondrion]. Genes: ECHDC2
- (MAR04027): benzo[a]pyrene-4,5-oxide + H2O => 2 H+ + Benzo[A]Pyrene-4,5-Diol [cytoplasm]. Genes: EPHX2
- (MAR02524): 3-oxo-tetracosa-12,15,18,21-all-cis-tetraenoyl-CoA + H+ + NADPH => 3(S)-hydroxy-tetracosa-12,15,18,21-all-cis-tetraenoyl-CoA + NADP+ [cytoplasm]. Genes: HSD17B12
- (MAR08752): H2O2 + methanol => formaldehyde + 2 H2O [lysosome]. Genes: PRDX6 or EPX or LPO or MPO or TPO
- (MAR00761): ceramide pool + UDP-glucose => glucosylceramide pool + H+ + UDP [cytoplasm]. Genes: UGCG
- (MAR07662): biocytin + H2O => biotin + lysine [nucleus]. Genes: BTD
- (MAR03077): 3-oxooctadecanoyl-CoA + CoA => acetyl-CoA + palmitoyl-CoA [peroxisome]. Genes: MYO5B and ACAA1
- (MAR01087): H+ + leukotriene E4 => 11-trans-LTE4 [cytoplasm]
- (MAR01036): acetyl-CoA + 9 H+ + 3 malonyl-CoA + 6 NADPH => 3 CO2 + 3 CoA + 3 H2O + 6 NADP+ + octanoyl-CoA [cytoplasm]. Genes: FASN
- (MAR06670): 4-oxo-9-cis-retinoate + H+ + NADPH <=> 9-cis-4-oxo-13,14-dihydro-retinoate + NADP+ [cytoplasm]. Genes: HSD3B7 or ADH5 or AKR1B10 or AKR1B15 or AKR1C1 or AKR1C4 or CBR4 or CTBP1 or SDR42E1 or HSD17B11 or HSD17B14 or HSD17B8 or HSD11B1L or HSD11B2 or DHRS2 or BDH2 or SDR9C7 or HTATIP2 or MDH1B or RDH10 or RDH12 or RDH13 or RDH14 or SDR16C5 or WWOX or SDR42E2
- (MAR05357): FAD + H2O + linoleoyl-CoA => FADH2 + 3-Hydroxyoctadecadienoyl Coenzyme A [mitochondrion]. Genes: ACADVL and HADHA
- (MAR03452): FAD + gamma-linolenoyl-CoA => (2E,6Z,9Z,12Z)-octadecatetraenoyl-CoA + FADH2 [mitochondrion]. Genes: ACADM or ACAD9 or ACADVL or ACADL
- (MAR03690): cholesterol-ester-penta + H2O => cholesterol + H+ + pentadecylic acid [endoplasmic reticulum]. Genes: CEL or LIPA
- (MAR02762): (4Z,7Z,10Z,13Z,16Z)-docosapentaenoylcarnitine + CoA <=> (4Z,7Z,10Z,13Z,16Z)-docosapentaenoyl-CoA + L-carnitine [cytoplasm]. Genes: CPT1C or CPT1A or CPT1B
- (MAR03652): cholesterol + heneicosanoyl-CoA => cholesterol-ester-heneico + CoA [endoplasmic reticulum]. Genes: SOAT1 or SOAT2
- (MAR03900): (18R)-HEPE + O2 => 5,6-epoxy,(18R)-HEPE + H2O [nucleus]. Genes: ALOX5
- (MAR07289): (alpha-D-Glucosyl)-(alpha-D-mannosyl)8-beta-D-mannosyl-diacetylchitobiosyl-L-asparagine (protein) + H2O => glucosyl-(alpha-D-mannosyl)7-beta-D-mannosyl-diacetylchitobiosyl-L-asparagine, isoform B (protein) + mannose [endoplasmic reticulum]. Genes: MAN1A1 or MAN1A2 or MAN1B1 or MAN1C1
- (MAR06840): 3,5-diiodo-L-thyronine + iodide + NADP+ <=> NADPH + triiodothyronine [cytoplasm]. Genes: DIO1 or DIO2
- (MAR03166): (S)-3-hydroxybutyryl-CoA + NAD+ => acetoacetyl-CoA + H+ + NADH [mitochondrion]. Genes: HADHA and HSD17B10 and HADH
- (MAR01225): 3(S),6(S)-dihydroxy-tetradec-(8Z)-enoate + NAD+ => 3-oxo-6(S)-hydroxy-tetradec-(8Z)-enoate + H+ + NADH [mitochondrion]. Genes: HADHA and HSD17B10 and HADH
- (MAR07393): H2O + keratan sulfate I, degradation product 15 => H+ + keratan sulfate I, degradation product 16 + sulfate [lysosome]. Genes: GNS
- (MAR02018): 5alpha-androstane-3,17-dione + H+ + NADPH => androsterone + NADP+ [cytoplasm]. Genes: AKR1C1 or AKR1C4 or AKR1C3 or AKR1C2
- (MAR01180): 6(R)-hydroxy-tetradeca-(4E,8Z)-dienoate + O2 => 6(R)-hydroxy-tetradeca-(2E,4E,8Z)-trienoate + H2O2 [mitochondrion]. Genes: ACOX1 or ACOX3
- (MAR07559): chondroitin sulfate E (GalNAc4,6diS-GlcA), free chain + 3 H2O => chondroitin sulfate E (GalNAc4,6diS-GlcA), degradation product 3 + 2 H+ + N-acetylgalactosamine + 2 sulfate [lysosome]. Genes: HYAL3 or HYAL1 or HYAL2 or HYAL4 or SPAM1 or HEXA or HEXB or HEXD
- (MAR04771): H2O + uroporphyrinogen I <=> hydroxymethylbilane [cytoplasm]
- (MAR05405): H+ + NADPH + 2,4,7,10,13,16-Docosahexenoyl Coenzyme A => NADP+ + 3,7,10,13,16-Docosapentenoyl Coenzyme A [peroxisome]. Genes: DECR2
- (MAR00785): 5 CoA + 3 FAD + 5 H2O + linoleoyl-CoA + 5 NAD+ => 5 acetyl-CoA + 3 FADH2 + 5 H+ + 5 NADH + octanoyl-CoA [mitochondrion]. Genes: ACADM or ACADS
- (MAR03001): (4Z,7Z,10Z,13Z,16Z)-docosapentaenoyl-CoA + AMP + PPi <=> (4Z,7Z,10Z,13Z,16Z)-DPA + ATP + CoA [endoplasmic reticulum]. Genes: SLC27A2 or ACSL1 or ACSBG1 or ACSBG2 or ACSL3 or ACSL4 or ACSL5 or ACSL6 or MEIKIN
- (MAR02504): behenic acid + CoA + H+ <=> docosanoyl-CoA + H2O [mitochondrion]. Genes: ACOT2 or ACOT7
- (MAR07557): chondroitin sulfate E (GalNAc4,6diS-GlcA) proteoglycan + H2O => [protein]-L-serine + chondroitin sulfate E (GalNAc4,6diS-GlcA), free chain [lysosome]
- (MAR08543): 3-iodo-L-tyrosine + iodine => 3,5-diiodo-L-tyrosine + H+ + iodide [cytoplasm]. Genes: TPO
- (MAR00928): LacCer pool + PAPS <=> lactosylceramide sulfate + PAP [cytoplasm]. Genes: GAL3ST1
- (MAR07876): ADP + UDP <=> ATP + UMP [nucleus]. Genes: CMPK1
- (MAR11120): H2O + Phenylalanyl-Leucine <=> leucine + phenylalanine [cytoplasm]
- (MAR02563): 5(S),6(S)-epoxy-15(R)-HEPE + H2O => 15-epi-lipoxin A5 [cytoplasm]. Genes: EPHX1 or EPHX2
- (MAR01806): 3alpha,7alpha,12alpha-trihydroxy-5beta-cholestan-27-al + H+ + NADH <=> 5beta-cholestane-3alpha,7alpha,12alpha,27-tetraol + NAD+ [mitochondrion]. Genes: CYP27A1
- (MAR04451): ADP + GMP + H+ => ATP + guanosine [mitochondrion]
- (MAR02195): 3-methoxy-4-hydroxyphenylacetaldehyde + H2O + NADP+ => 2 H+ + homovanillate + NADPH [mitochondrion]. Genes: ALDH1A3 or ALDH3A1 or ALDH3B1 or ALDH3B2
- (MAR06669): 4-oxo-9-cis-retinoate + UDP-glucuronate => 4-oxo-9-cis-retinoyl-beta-glucuronide + UDP [endoplasmic reticulum]. Genes: UGT2A1 or UGT1A10 or UGT1A1 or UGT1A3 or UGT1A4 or UGT1A5 or UGT1A6 or UGT1A7 or UGT1A8 or UGT1A9 or UGT2A3 or UGT2B4 or UGT2B7 or UGT3A1 or UGT3A2 or UGT2B10 or UGT2B11 or UGT2B15 or UGT2B17 or UGT2B28
- (MAR11105): arginine + lysine + tryptophan <=> 2 H2O + Lysyl-Tryptophanyl-Arginine [cytoplasm]
- (MAR02780): acetyl-CoA + L-carnitine <=> CoA + O-acetylcarnitine [endoplasmic reticulum]. Genes: CRAT
- (MAR06956): acetyl-CoA + N1-acetylspermine <=> CoA + H+ + N1,N12-diacetylspermine [cytoplasm]
- (MAR01026): 5,6-epoxytetraene + H2O <=> lipoxin A4 [nucleus]. Genes: EPHX1 or EPHX2
- (MAR08034): H+ + NADPH + O2 + PNP => 4-nitrocatechol + H2O + NADP+ [cytoplasm]. Genes: CYP2E1
- (MAR09734): O2 + 2 5,6-dihydroxyindole => 2 H2O + 2 indole-5,6-quinone [cytoplasm]. Genes: TYR
- (MAR11165): arginine + phenylalanine + threonine <=> 2 H2O + Threonyl-Phenylalanyl-Arginine [cytoplasm]
- (MAR01365): 12-peroxy-(5Z,8Z,10E,14Z)-eicosatetraenoate + ascorbate + O2 => 11,15-cyclo-12,14-cycloperoxy-8-hydroperoxy-(5Z,9E)-eicosadienoate + monodehydroascorbate [cytoplasm]
- (MAR07361): keratan sulfate I biosynthesis, precursor 26 + UDP-galactose => H+ + keratan sulfate I biosynthesis, precursor 27 + UDP [Golgi apparatus]. Genes: B4GALT1 or B4GALT2 or B4GALT3 or B4GALT5
- (MAR03768): 5beta-cholestane-3alpha,7alpha,12alpha,26-tetrol + H+ + NADPH + O2 => 5beta-cholestane-3alpha,7alpha,12alpha,27,27-pentaol + H2O + NADP+ [mitochondrion]. Genes: CYP27A1
- (MAR07353): keratan sulfate I biosynthesis, precursor 18 + UDP-N-acetylglucosamine => H+ + keratan sulfate I biosynthesis, precursor 19 + UDP [Golgi apparatus]. Genes: B3GNT2 or B3GNT3 or B3GNT4 or B3GNT7 or B3GNT8 or B4GAT1 or QTGAL
- (MAR08674): 4,6-dideoxy-4-oxo-dTDP-D-glucose => dTDP-4-dehydro-6-deoxy-L-mannose [cytoplasm]
- (MAR03630): 5-tetradecenoyl-CoA + cholesterol => cholesterol-ester-5-tetra + CoA [endoplasmic reticulum]. Genes: SOAT1 or SOAT2
- (MAR04318): ATP + fructose => ADP + fructose-3-phosphate + H+ [cytoplasm]. Genes: NOL9 or FGGY or FN3K or FN3KRP or FAM20B
- (MAR07882): ADP + GTP <=> ATP + GDP [nucleus]. Genes: NME1 or NME2
- (MAR02620): 5-tetradecenoyl-CoA + L-carnitine <=> CoA + tetradecenoylcarnitine(9) [cytoplasm]. Genes: CPT1C or CPT1A or CPT1B
- (MAR08725): H2O + pyridoxine-phosphate => Pi + pyridoxine [cytoplasm]. Genes: PDXP or PHOSPHO2
- (MAR02395): (7Z,10Z,13Z,16Z)-docosatetraenoyl-CoA + H+ + malonyl-CoA => 3-oxo-tetracosa-9,12,15,18-all-cis-tetraenoyl-CoA + CO2 + CoA [cytoplasm]. Genes: ELOVL2 or ELOVL5 or ELOVL6 or ELOVL1 or ELOVL3 or ELOVL4 or ELOVL7
- (MAR00226): AMP + palmitoleoyl-CoA + PPi <=> ATP + CoA + palmitolate [cytoplasm]. Genes: SLC27A2 or ACSL1 or ACSBG1 or ACSBG2 or ACSL3 or ACSL4 or ACSL5 or ACSL6 or MEIKIN
- (MAR11114): 2 H2O + Methionyl-Methionyl-Isoleucine <=> isoleucine + 2 methionine [cytoplasm]
- (MAR03757): 3-hydroxyisobutyrate + NAD+ => 2-methyl-3-oxopropanoate + H+ + NADH [mitochondrion]. Genes: HIBADH or HSD17B10 or HADH
- (MAR05384): 5-methylthioadenosine + Pi => adenine + methylthioribose-1p [cytoplasm]. Genes: MTAP
- (MAR02489): 3-oxo-docosa-7,10,13,16,19-all-cis-pentaenoyl-CoA + H+ + NADPH => 3(S)-hydroxy-docosa-7,10,13,16,19-all-cis-pentaenoyl-CoA + NADP+ [cytoplasm]. Genes: HSD17B12
- (MAR08529): H2O + methylamine + O2 => formaldehyde + H+ + H2O2 + NH3 [cytoplasm]. Genes: AOC1 or AOC2 or AOC3
- (MAR02935): 5beta-cholestane-3alpha,7alpha-diol + H+ + NADPH + O2 => 5beta-cholestane-3alpha,7alpha,27-triol + H2O + NADP+ [cytoplasm]
- (MAR01628): (R)-5-phosphomevalonate + ATP => (R)-5-diphosphomevalonate + ADP [peroxisome]. Genes: PMVK
- (MAR08288): type III H glycolipid + UDP-N-acetyl-D-galactosamine => H+ + type III A glycolipid + UDP [Golgi apparatus]. Genes: ABO
- (MAR03307): H2O + trans,cis,cis-2,7,10-hexadecatrienoyl-CoA => (3S)-3-hydroxy-cis,cis-palmito-7,10-dienoyl-CoA [peroxisome]. Genes: HADHA and EHHADH and ECI1 and ECI2
- (MAR07004): (1R,2S)-naphthalene 1,2-oxide + H2O => 1,2-dihydronaphthalene-1,2-diol [cytoplasm]. Genes: EPHX1
- (MAR03355): (2E)-dodecenoyl-CoA <=> (3Z)-dodecenoyl-CoA [peroxisome]. Genes: HADHA and EHHADH and ECI1 and ECI2
- (MAR12246): UDP-glucuronate + Hyocholic acid; gamma-Muricholate => UDP + Hyocholic acid-24glucuronide, HCA-24G [cytoplasm]. Genes: UGT2A1 or UGT2A3 or UGT2B7
- (MAR06771): 4-hydroxyphenylpyruvate => 2-hydroxy-3-(4-hydroxyphenyl)propenoate [cytoplasm]. Genes: MIF
- (MAR00549): 0.0005 (10Z)-heptadecenoyl-CoA + 0.0005 (11Z)-docosenoyl-CoA + 0.0005 (11Z)-eicosenoyl-CoA + 0.0005 (11Z,14Z)-eicosadienoyl-CoA + 0.0005 (11Z,14Z,17Z)-eicosatrienoyl-CoA + 0.0005 (13Z)-docosenoyl-CoA + 0.0005 (13Z)-eicosenoyl-CoA + 0.0005 (13Z)-octadecenoyl-CoA + 0.0005 (13Z,16Z)-docosadienoyl-CoA + 0.0005 (15Z)-tetracosenoyl-CoA + 0.0052 (4Z,7Z,10Z,13Z,16Z)-docosapentaenoyl-CoA + 0.0459 (4Z,7Z,10Z,13Z,16Z,19Z)-docosahexaenoyl-CoA + 0.0005 (5Z,8Z,11Z)-eicosatrienoyl-CoA + 0.0221 (5Z,8Z,11Z,14Z,17Z)-eicosapentaenoyl-CoA + 0.0005 (6Z,9Z)-octadecadienoyl-CoA + 0.0025 (6Z,9Z,12Z,15Z)-octadecatetraenoyl-CoA + 0.0005 (6Z,9Z,12Z,15Z,18Z)-tetracosapentaenoyl-CoA + 0.0005 (6Z,9Z,12Z,15Z,18Z,21Z)-tetracosahexaenoyl-CoA + 0.0005 (7Z)-octadecenoyl-CoA + 0.0005 (7Z)-tetradecenoyl-CoA + 0.0007 (7Z,10Z,13Z,16Z)-docosatetraenoyl-CoA + 0.0067 (7Z,10Z,13Z,16Z,19Z)-docosapentaenoyl-CoA + 0.0005 (8Z,11Z)-eicosadienoyl-CoA + 0.0163 (8Z,11Z,14Z,17Z)-eicosatetraenoyl-CoA + 0.0005 (9E)-octadecenoyl-CoA + 0.0005 (9E)-tetradecenoyl-CoA + 0.0005 (9Z,12Z,15Z,18Z)-tetracosatetraenoyl-CoA + 0.0005 (9Z,12Z,15Z,18Z,21Z)-tetracosapentaenoyl-CoA + 0.0005 10,13,16,19-docosatetraenoyl-CoA + 0.0005 10,13,16-docosatrienoyl-CoA + 0.0005 12,15,18,21-tetracosatetraenoyl-CoA + 0.0005 13,16,19-docosatrienoyl-CoA + 0.0005 5-tetradecenoyl-CoA + 0.0327 7-hexadecenoyl-CoA + 0.0005 9-eicosenoyl-CoA + 0.0005 9-heptadecenoyl-CoA + 0.2125 arachidonyl-CoA + 0.0285 cis-vaccenoyl-CoA + 0.0411 dihomo-gamma-linolenoyl-CoA + 0.0005 docosanoyl-CoA + 0.0005 eicosanoyl-CoA + 0.0011 gamma-linolenoyl-CoA + 0.0005 heneicosanoyl-CoA + 0.0005 heptadecanoyl-CoA + 0.0005 hexacosanoyl-CoA + 0.0005 hexacosenoyl-CoA + 0.0005 lauroyl-CoA + 0.0166 linolenoyl-CoA + 0.1312 linoleoyl-CoA + 0.0319 myristoyl-CoA + 0.0005 nonadecanoyl-CoA + 0.0619 oleoyl-CoA + 0.0005 palmitoleoyl-CoA + 0.1243 palmitoyl-CoA + 0.0005 pentadecanoyl-CoA + 0.1983 stearoyl-CoA + 0.0005 tetracosanoyl-CoA + 0.0005 tricosanoyl-CoA + 0.0005 tridecanoyl-CoA => acyl-CoA-LD-PE pool (liver tissue) [cytoplasm]
- (MAR01586): H2O + PC-LD pool => choline + H+ + phosphatidate-LD-PC pool [mitochondrion]. Genes: PLD1
- (MAR08352): 3-dehydro-L-gulonate + H+ + NADH <=> L-gulonate + NAD+ [cytoplasm]. Genes: CRYL1
- (MAR00488): myristoyl-CoA + sn-glycerol-3-phosphate => 1-acylglycerol-3P-myrist + CoA [cytoplasm]. Genes: GPAT2 or GPAT3 or GPAM or GPAT4
- (MAR08248): ceramide pool + UDP-glucose => glucosylceramide pool + H+ + UDP [endoplasmic reticulum]. Genes: UGCG
- (MAR12487): H+ + SAH + AM1c9 (cyclosporine) => SAM + AM1c4N9 (cyclosporine) [cytoplasm]
- (MAR01963): 17alpha-hydroxypregnenolone sulfate + H2O => 17alpha-hydroxypregnenolone + H+ + sulfate [cytoplasm]. Genes: STS
- (MAR08226): acetyl-CoA + GD3 => 9-O-acetylated-GD3 + CoA [Golgi apparatus]. Genes: SLC33A1
- (MAR07250): H2O + heparan sulfate, degradation product 24 => heparan sulfate, degradation product 25 + N-acetylglucosamine [lysosome]. Genes: NAGLU
- (MAR03015): arachidonyl-CoA + H2O => arachidonate + CoA + H+ [peroxisome]. Genes: ACOT1 or ACOT2 or ACOT4 or ACOT6 or BAAT or ACOT7 or PPT1 or EGFL8 or PPT2
- (MAR12792): H+ + NADPH + O2 + 2 SAH + rosuvastatin => H2O2 + NADP+ + 2 SAM + N-desmethyl-rosuvastatin [endoplasmic reticulum]. Genes: CYP2C9 or CYP2C19
- (MAR03100): (S)-hydroxyhexanoyl-CoA + NAD+ => 3-oxohexanoyl-CoA + H+ + NADH [peroxisome]. Genes: HSD17B4 and EHHADH and ACAA1
- (MAR02952): AMP + palmitoleoyl-CoA + PPi <=> ATP + CoA + palmitolate [endoplasmic reticulum]. Genes: SLC27A2 or ACSL1 or ACSBG1 or ACSBG2 or ACSL3 or ACSL4 or ACSL5 or ACSL6 or MEIKIN
- (MAR05152): 1269 ATP + 16 glycyl-tRNA(gly) + 1270 H2O + 34 L-alanyl-tRNA(ala) + 16 L-arginyl-tRNA(arg) + 19 L-asparaginyl-tRNA(asn) + 25 L-aspartyl-tRNA(asp) + 3 L-cysteinyl-tRNA(cys) + 17 L-glutaminyl-tRNA(gln) + 29 L-glutamyl-tRNA(glu) + 9 L-histidyl-tRNA(his) + 20 L-isoleucyl-tRNA(ile) + 59 L-leucyl-tRNA(leu) + 26 L-lysyl-tRNA(lys) + 14 L-methionyl-tRNA(met) + 25 L-phenylalanyl-tRNA(phe) + 16 L-prolyl-tRNA(pro) + 30 L-seryl-tRNA(ser) + 29 L-threonyl-tRNA(thr) + 3 L-tryptophanyl-tRNA(trp) + 9 L-tyrosyl-tRNA(tyr) + 24 L-valyl-tRNA(val) => 1269 ADP + antichymotrypsin + 1680 H+ + 1269 Pi + 34 tRNA(ala) + 16 tRNA(arg) + 19 tRNA(asn) + 25 tRNA(asp) + 3 tRNA(cys) + 17 tRNA(gln) + 29 tRNA(glu) + 16 tRNA(gly) + 9 tRNA(his) + 20 tRNA(ile) + 59 tRNA(leu) + 26 tRNA(lys) + 14 tRNA(met) + 25 tRNA(phe) + 16 tRNA(pro) + 30 tRNA(ser) + 29 tRNA(thr) + 3 tRNA(trp) + 9 tRNA(tyr) + 24 tRNA(val) [cytoplasm]. Genes: SERPINA3
- (MAR03714): cholesterol-ester-11-docose + H2O => cholesterol + cis-cetoleic acid + H+ [endoplasmic reticulum]. Genes: CEL or LIPA
- (MAR02626): CoA + L-palmitoylcarnitine <=> L-carnitine + palmitoyl-CoA [cytoplasm]. Genes: CPT1C or CPT1A or CPT1B
- (MAR07134): 2-oxobutyrate + H+ + NH3 + selenocysteine <=> H2O + selenocystathionine [cytoplasm]. Genes: CTH
- (MAR01313): prostaglandin H2 => thromboxane A2 [endoplasmic reticulum]. Genes: TBXAS1
- (MAR00996): arachidonate + H+ + NADPH + O2 => 15(R)-HETE + H2O + NADP+ [peroxisome]. Genes: PTGS1 or PTGS2
- (MAR03427): (8Z,11Z,14Z,17Z)-eicosatetraenoyl-CoA + 9 CoA + 5 FAD + 9 H2O + 9 NAD+ => 10 acetyl-CoA + 5 FADH2 + 9 H+ + 9 NADH [mitochondrion]. Genes: ACADM or HSD17B10 or HADH or ACAD9 or ACADVL or ACADL or HADHA or HADHB or ECHS1 or ACAA1 or ACAA2
- (MAR00218): (7Z,10Z,13Z,16Z,19Z)-docosapentaenoyl-CoA + H+ + NADH + O2 => (4Z,7Z,10Z,13Z,16Z,19Z)-docosahexaenoyl-CoA + 2 H2O + NAD+ [peroxisome]
- (MAR01711): 7 3alpha,7alpha-dihydroxy-5beta-cholest-24-enoyl-CoA + 3 CO2 + 8 CoA + 2 H2O => 8 propanoyl-CoA + 7 Chenodeoxyglycocholoyl Coenzyme A [peroxisome]. Genes: SCP2
- (MAR06877): 5-S-cysteinyldopa <=> cysteine + L-dopaquinone [cytoplasm]
- (MAR09503): ATP + rhodopsin => ADP + phosphorhodopsin [cytoplasm]. Genes: GRK1 or GRK7
- (MAR04745): CoA + Adipoyl Carnitine <=> L-carnitine + Adipoyl Coenzyme A [cytoplasm]. Genes: CPT1C or CPT1A or CPT1B
- (MAR06663): 9,13-cis-retinoate <=> 9-cis-retinoate [cytoplasm]
- (MAR04070): H2O + O2 + pyridoxamine => H+ + H2O2 + NH3 + pyridoxal [cytoplasm]. Genes: PNPO
- (MAR08390): dolichyl-phosphate-D-mannose + em2emgacpail heparan sulfate => dolichyl-phosphate + H+ + mem2emgacpail heparan sulfate [endoplasmic reticulum]. Genes: PIGZ
- (MAR03299): H2O + Trans,Cis-Dodeca-2,5-Dienoyl Coenzyme A <=> 3(S)-3-Hydroxydodecen-(5Z)-Oyl Coenzyme A [peroxisome]. Genes: EHHADH
- (MAR02468): 12,13-hydroxyoctadec-9(z)-enoate + UDP-glucuronate => 12-hydroxy-13-O-D-glucuronoside-octadec-(9Z)-enoate + H+ + UDP [endoplasmic reticulum]. Genes: UGT2A1 or UGT1A10 or UGT1A1 or UGT1A3 or UGT1A4 or UGT1A5 or UGT1A6 or UGT1A7 or UGT1A8 or UGT1A9 or UGT2A3 or UGT2B4 or UGT2B7 or UGT3A1 or UGT3A2 or UGT2B10 or UGT2B11 or UGT2B15 or UGT2B17 or UGT2B28
- (MAR02007): H+ + NADPH + O2 + progesterone => 11-deoxycorticosterone + H2O + NADP+ [cytoplasm]. Genes: CYP21A2
- (MAR08637): cytosine + H2O => NH3 + uracil [cytoplasm]
- (MAR02562): 5(S),6(S)-epoxy-15(R)-HEPE + H2O => 15-epi-lipoxin B5 [cytoplasm]. Genes: EPHX1 or EPHX2
- (MAR04442): 5,10-methenyl-THF + NADPH <=> 5,10-methylene-THF + NADP+ [cytoplasm]. Genes: MTHFD1
- (MAR03171): (2E)-heneicosenoyl-CoA + H2O => 3-hydroxyheneicosanoyl-CoA [mitochondrion]. Genes: HADHA and ECHS1 and EHHADH
- (MAR08139): H2O + heptaglutamyl-folate(DHF) => glutamate + hexaglutamyl-folate(DHF) [extracellular region]. Genes: GGH
- (MAR04563): 5-hydroxytryptophol + SAM => 5-methoxytryptophol + H+ + SAH [cytoplasm]. Genes: COMT or TOMT or LRRC51
- (MAR04773): coproporphyrin I + 6 H+ <=> coproporphyrinogen I [cytoplasm]
- (MAR07410): H2O + keratan sulfate I, degradation product 28 => keratan sulfate I, degradation product 29 + N-acetylglucosamine [lysosome]. Genes: HEXA or HEXB or HEXD
- (MAR01599): 7alpha,12alpha-dihydroxy-5beta-cholestan-3-one + H+ + NADPH => 5beta-cholestan-3alpha,7alpha,12alpha-triol + NADP+ [cytoplasm]. Genes: AKR1C1 or AKR1C4 or AKR1C3 or AKR1C2
- (MAR02312): ATP + CoA + palmitolate => (2E)-hexadecenoyl-CoA + AMP + PPi [cytoplasm]. Genes: SLC27A2 or ACSL1 or ACSBG2 or ACSL3 or ACSL4 or ACSL5 or ACSL6
- (MAR09561): H2O + retinyl palmitate => H+ + palmitate + retinol [extracellular region]. Genes: CLPS
- (MAR08284): type II H glycolipid + UDP-N-acetyl-D-galactosamine => acgalfuc12gal14acglcgalgluside heparan sulfate + H+ + UDP [Golgi apparatus]. Genes: ABO
- (MAR12802): oxypurinol + udp-ribose => H+ + UDP + oxypurinol-1-riboside [cytoplasm]
- (MAR09523): dimethylallyl-PP + tRNA <=> PPi + tRNA containing 6-isopentenyladenosine [cytoplasm]. Genes: TRIT1
- (MAR00003): 1,2-diacylglycerol-chylomicron pool + H2O => 1-acylglycerol-chylomicron pool + fatty acid-chylomicron pool [extracellular region]. Genes: AADAC or CEL or DAGLA or DAGLB or LIPC or LIPF or LIPG or PNLIP or PNLIPRP1 or PNLIPRP3 or LIPE or PNPLA2 or PNPLA3 or PNPLA4 or PNLIPRP2
- (MAR03078): O2 + palmitoyl-CoA => (2E)-hexadecenoyl-CoA + H2O2 [peroxisome]. Genes: ACOX1 or ACOX3
- (MAR02601): CoA + malonyl-carnitin <=> L-carnitine + malonyl-CoA [mitochondrion]. Genes: CPT2 or CRAT
- (MAR06459): 5-nitro-gamma-tocopherol <=> gamma-tocopheroxyl-radical + nitrite [cytoplasm]
- (MAR02212): 3-oxotetracosanoyl-CoA + H+ + NADPH => 3-hydroxytetracosanoyl-CoA + NADP+ [cytoplasm]. Genes: HSD17B12
- (MAR04025): H2O + Benzo[A]Pyrene-2,3-Oxide => Benzo[A]Pyrene-2,3-Diol [peroxisome]. Genes: EPHX2
- (MAR03886): 5-oxo-12-HETE + H+ + NADPH <=> leukotriene B4 + NADP+ [cytoplasm]. Genes: CBR1 or CBR3
- (MAR03168): H+ + melatonin radical <=> H2O + melatonin [cytoplasm]
- (MAR04534): CMP-neuNGc + H2O + NADP+ => CMP-N-acetylneuraminate + H+ + NADPH + O2 [cytoplasm]
- (MAR00519): (15Z)-tetracosenoyl-CoA + sn-glycerol-3-phosphate => 1-acylglycerol-3P-15-tetra + CoA [cytoplasm]. Genes: GPAT2 or GPAT3 or GPAM or GPAT4
- (MAR01554): ATP + H+ + nicotinate ribonucleotide => deamido-NAD + PPi [mitochondrion]. Genes: NMNAT3
- (MAR03297): H2O + Trans,Cis-Dodeca-2,5-Dienoyl Coenzyme A <=> 3(S)-3-Hydroxydodecen-(5Z)-Oyl Coenzyme A [mitochondrion]. Genes: EHHADH or HADHA or HADHB or ECHS1
- (MAR07290): (alpha-D-Glucosyl)-(alpha-D-mannosyl)8-beta-D-mannosyl-diacetylchitobiosyl-L-asparagine (protein) + H2O => (alpha-D-mannosyl)8-beta-D-mannosyl-diacetylchitobiosyl-L-asparagine (protein) + glucose [endoplasmic reticulum]
- (MAR03709): cholesterol-ester-8,11-eico + H2O => 8,11-eicosadienoic acid + cholesterol + H+ [endoplasmic reticulum]. Genes: CEL or LIPA
- (MAR02293): H+ + NADPH + O2 + stearoyl-CoA => cis-vaccenoyl-CoA + 2 H2O + NADP+ [cytoplasm]. Genes: SCD5 or SCD
- (MAR00272): (7Z)-octadecenoyl-CoA + H2O => (7Z)-octadecenoic acid + CoA + H+ [cytoplasm]. Genes: ACOT1 or ACOT2 or ACOT4 or ACOT6 or BAAT or ACOT7
- (MAR01176): 8(R)-hydroxy-hexadeca-(2E,4E,6E,10Z)-tetraenoate + H+ + NADPH => 8(R)-hydroxy-hexadeca-(2E,6E,10Z)-trienoate + NADP+ [mitochondrion]. Genes: DECR2 or DECR1
- (MAR06595): ATP + phosphatidylinositol-3,5-bisphosphate => ADP + H+ + phosphatidylinositol-3,4,5-trisphosphate [cytoplasm]. Genes: PIP5K1A or PIP5K1B or PIP5K1C or PIP5KL1
- (MAR11053): glutamate + lysine + threonine <=> 2 H2O + Glutamyl-Threonyl-Lysine [cytoplasm]
- (MAR06996): benzo[a]pyrene-7,8-diol <=> benzo[a]pyrene-7,8-oxide + H2O [cytoplasm]. Genes: EPHX1
- (MAR04107): H+ + malonyl-CoA => acetyl-CoA + CO2 [peroxisome]. Genes: MLYCD
- (MAR01126): H+ + leukotriene B4 + NADPH + O2 => 20-OH-LTB4 + H2O + NADP+ [cytoplasm]. Genes: CYP4F8 or CYP4F11 or CYP4F2 or CYP4F3 or CYP4F22
- (MAR00854): CMP-N-acetylneuraminate + GT1a => CMP + GQ1b + H+ [cytoplasm]. Genes: ST8SIA1
- (MAR02214): (2E)-tetracosenoyl-CoA + H+ + NADPH => NADP+ + tetracosanoyl-CoA [cytoplasm]. Genes: TECRL or TECR
- (MAR04730): (R)-4-phosphopantothenoyl-cysteine + ADP + H+ <=> ATP + N-pantothenoylcysteine [cytoplasm]. Genes: PANK1 or PANK2 or PANK3 or PANK4
- (MAR03696): cholesterol-ester-9-heptade + H2O => 9-heptadecylenic acid + cholesterol + H+ [endoplasmic reticulum]. Genes: CEL or LIPA
- (MAR00916): arachidonyl-CoA + 9 CoA + 5 FAD + 9 H2O + 9 NAD+ => 10 acetyl-CoA + 5 FADH2 + 9 H+ + 9 NADH [mitochondrion]. Genes: ACADM or ACADS
- (MAR00389): 10,13,16,19-docosatetraenoic acid + ATP + CoA <=> 10,13,16,19-docosatetraenoyl-CoA + AMP + PPi [cytoplasm]. Genes: SLC27A2 or ACSL1 or ACSBG1 or ACSBG2 or ACSL3 or ACSL4 or ACSL5 or ACSL6 or MEIKIN
- (MAR04671): (R)-3-hydroxybutanoyl-CoA + L-carnitine <=> CoA + 3-Hydroxy Butyryl Carnitine [cytoplasm]. Genes: CPT1C or CPT1A or CPT1B
- (MAR01598): 7alpha,12alpha-dihydroxy-5beta-cholestan-3-one + H+ + NADH => 5beta-cholestan-3alpha,7alpha,12alpha-triol + NAD+ [cytoplasm]. Genes: AKR1C4
- (MAR04360): H2O + methylglyoxal + NADP+ => 2 H+ + NADPH + pyruvate [cytoplasm]. Genes: PTGR3
- (MAR04290): H2O + ITP => H+ + IDP + Pi [extracellular region]. Genes: ENTPD1 or ENTPD3 or ENTPD8
- (MAR03672): 12,15,18,21-tetracosatetraenoyl-CoA + cholesterol => cholesterol-ester-12,15,18,21-tetracosa + CoA [endoplasmic reticulum]. Genes: SOAT1 or SOAT2
- (MAR01522): H+ + methylmalonyl-CoA => CO2 + propanoyl-CoA [peroxisome]. Genes: MLYCD
- (MAR02976): AMP + PPi + tricosanoyl-CoA <=> ATP + CoA + tricosanoic acid [endoplasmic reticulum]. Genes: SLC27A2 or ACSL1 or ACSBG1 or ACSBG2 or ACSL3 or ACSL4 or ACSL5 or ACSL6 or MEIKIN
- (MAR04190): arginine + H+ + NADPH + O2 <=> H2O + N-(omega)-hydroxyarginine + NADP+ [cytoplasm]. Genes: NOS1 or NOS2 or NOS3
- (MAR11316): 3 O2 + 2 protoporphyrinogen IX => 6 H2O + 2 protoporphyrin [cytoplasm]
- (MAR06774): homogentisate + O2 => 4-maleylacetoacetate + H+ [cytoplasm]. Genes: HGD
- (MAR08407): glycophosphatidylinositol-(GPI)-anchored-protein-precursor + mem2emgacpail heparan sulfate => gpi_sig + mem2emgacpail_prot heparan sulfate [endoplasmic reticulum]. Genes: GPAA1 and PIGK and PIGS and PIGT and PIGU
- (MAR07163): 10 DNA + 10 H2O => 3 dAMP + 2 dCMP + 2 dGMP + 3 dTMP + 10 H+ [cytoplasm]. Genes: ATRIP or (RAD1 and RAD9A) or TREX1 or TREX2
- (MAR05404): H+ + NADPH + 2,4,7,10,13,16-Docosahexenoyl Coenzyme A => NADP+ + 3,7,10,13,16-Docosapentenoyl Coenzyme A [mitochondrion]. Genes: DECR1
- (MAR00518): sn-glycerol-3-phosphate + tetracosanoyl-CoA => 1-acylglycerol-3P-tetraco + CoA [cytoplasm]. Genes: GPAT2 or GPAT3 or GPAM or GPAT4
- (MAR03686): cholesterol-ester-myrist + H2O => cholesterol + H+ + myristic acid [endoplasmic reticulum]. Genes: CEL or LIPA
- (MAR03720): cholesterol-ester-linolen + H2O => cholesterol + H+ + linolenate [endoplasmic reticulum]. Genes: CEL or LIPA
- (MAR00002): H2O + TAG-chylomicron pool => 1,2-diacylglycerol-chylomicron pool + fatty acid-chylomicron pool [extracellular region]. Genes: LPL
- (MAR07037): NADPH + trichloroacetate => chloride + dichloroacetate + NADP+ [cytoplasm]
- (MAR06711): SAM + tryptamine => H+ + N-methyltryptamine + SAH [cytoplasm]. Genes: INMT
- (MAR04133): acetate + ATP + H+ => acetyl adenylate + PPi [cytoplasm]. Genes: ACSS2
- (MAR03784): 2-methylbutyryl-CoA + FAD <=> FADH2 + tiglyl-CoA [mitochondrion]. Genes: ACADSB
- (MAR00398): H2O + linoleoyl-CoA => CoA + H+ + linoleate [cytoplasm]. Genes: ACOT1 or ACOT2 or ACOT4 or ACOT6 or BAAT or ACOT7
- (MAR06836): 3,3,5-triiodo-L-thyronine-beta-D-glucuronoside + H+ + UDP <=> reverse triiodthyronine + UDP-glucuronate [cytoplasm]. Genes: UGT2A1 or UGT1A10 or UGT1A1 or UGT1A3 or UGT1A4 or UGT1A5 or UGT1A6 or UGT1A7 or UGT1A8 or UGT1A9 or UGT2A3 or UGT2B4 or UGT2B7 or UGT3A1 or UGT3A2 or UGT2B10 or UGT2B11 or UGT2B15 or UGT2B17 or UGT2B28
- (MAR00358): (8Z,11Z,14Z,17Z)-eicosatetraenoyl-CoA + H2O => CoA + H+ + omega-3-arachidonic acid [cytoplasm]. Genes: ACOT1 or ACOT2 or ACOT4 or ACOT6 or BAAT or ACOT7
- (MAR10095): H2O + beta-muricholoyl-CoA => CoA + H+ + beta-muricholic acid [cytoplasm]
- (MAR06443): 13-hydroxy-gamma-tocotrienol + H+ + 2 NADPH + 2 O2 => 13-carboxy-gamma-tocotrienol + 3 H2O + 2 NADP+ [cytoplasm]. Genes: CYP4F8 or CYP4F11 or CYP4F2 or CYP4F3 or CYP4F22
- (MAR07313): (alpha-D-mannosyl)7-beta-D-mannosyl-diacetylchitobiosyl-L-asparagine, isoform A (protein) + H2O => (alpha-D-mannosyl)6-beta-D-mannosyl-diacetylchitobiosyl-L-asparagine (protein) (C) + mannose [Golgi apparatus]. Genes: MAN1A1 or MAN1A2 or MAN1B1 or MAN1C1
- (MAR09517): [pyruvate dehydrogenase (acetyl transferring)] + ATP => [pyruvate dehydrogenase (acetyl transferring)]-phosphate + ADP + H+ [cytoplasm]. Genes: PDK4 or PDK1 or PDK2 or PDK3
- (MAR05169): 855 ATP + 21 glycyl-tRNA(gly) + 856 H2O + 21 L-alanyl-tRNA(ala) + 20 L-arginyl-tRNA(arg) + 11 L-asparaginyl-tRNA(asn) + 10 L-aspartyl-tRNA(asp) + 5 L-cysteinyl-tRNA(cys) + 17 L-glutaminyl-tRNA(gln) + 22 L-glutamyl-tRNA(glu) + 6 L-histidyl-tRNA(his) + 10 L-isoleucyl-tRNA(ile) + 31 L-leucyl-tRNA(leu) + 19 L-lysyl-tRNA(lys) + 12 L-methionyl-tRNA(met) + 6 L-phenylalanyl-tRNA(phe) + 12 L-prolyl-tRNA(pro) + 20 L-seryl-tRNA(ser) + 12 L-threonyl-tRNA(thr) + 5 L-tryptophanyl-tRNA(trp) + 4 L-tyrosyl-tRNA(tyr) + 21 L-valyl-tRNA(val) => 855 ADP + 1147 H+ + 855 Pi + STAR + 21 tRNA(ala) + 20 tRNA(arg) + 11 tRNA(asn) + 10 tRNA(asp) + 5 tRNA(cys) + 17 tRNA(gln) + 22 tRNA(glu) + 21 tRNA(gly) + 6 tRNA(his) + 10 tRNA(ile) + 31 tRNA(leu) + 19 tRNA(lys) + 12 tRNA(met) + 6 tRNA(phe) + 12 tRNA(pro) + 20 tRNA(ser) + 12 tRNA(thr) + 5 tRNA(trp) + 4 tRNA(tyr) + 21 tRNA(val) [cytoplasm]

Group: reactions without an EC number (part 9 of 27)
